# Methane metabolism - Ralstonia wenshanensis
KEGG pathway rwe00680
Organism: Ralstonia wenshanensis (Prokaryotes > Bacteria > Betaproteobacteria > Ralstonia)
Genes are placed on KEGG's reference pathway by orthology. The organism may not use every step.
Only part of this genome's gene assignments is listed here.
Class: Metabolism > Energy metabolism

## Serine biosynthesis, glycerate-3P => serine (module M00020, complete in this genome)
Step 1: 3-Phospho-D-glycerate => 3-Phosphonooxypyruvate. 3-Phospho-D-glycerate + NAD+ <=> 3-Phosphonooxypyruvate + NADH + H+ (R01513, EC 1.1.1.95). Catalysed by D-3-phosphoglycerate dehydrogenase / 2-oxoglutarate reductase: KOL96_03195, KOL96_24425.
Step 2: 3-Phosphonooxypyruvate => O-Phospho-L-serine. O-Phospho-L-serine + 2-Oxoglutarate <=> 3-Phosphonooxypyruvate + L-Glutamate (R04173, EC 2.6.1.52). Catalysed by phosphoserine aminotransferase: serC (KOL96_11910).
Step 3: O-Phospho-L-serine => L-Serine. O-Phospho-L-serine + H2O <=> L-Serine + Orthophosphate (R00582, EC 3.1.3.3). Catalysed by phosphoserine phosphatase: serB (KOL96_15750).

## Formaldehyde assimilation, serine pathway (module M00346, partly present)
Step 1: Glycine => L-Serine. 5,10-Methylenetetrahydrofolate + Glycine + H2O <=> Tetrahydrofolate + L-Serine (R00945, EC 2.1.2.1). Catalysed by glycine hydroxymethyltransferase: KOL96_11440.
Step 2: L-Serine => Hydroxypyruvate. Reaction R00588.
Step 3: Hydroxypyruvate => D-Glycerate. Reaction R01388.
Step 4: D-Glycerate => 2-Phospho-D-glycerate. D-Glycerate + ATP <=> 2-Phospho-D-glycerate + ADP (R08572, EC 2.7.1.165). Catalysed by glycerate 2-kinase: KOL96_09885, KOL96_22980.
Step 5: 2-Phospho-D-glycerate <=> Phosphoenolpyruvate. 2-Phospho-D-glycerate <=> Phosphoenolpyruvate + H2O (R00658, EC 4.2.1.11). Catalysed by enolase 1/2/3: eno (KOL96_12910).
Step 6: Phosphoenolpyruvate => Oxaloacetate. Orthophosphate + Oxaloacetate <=> H2O + Phosphoenolpyruvate + CO2 (R00345, EC 4.1.1.31). Catalysed by phosphoenolpyruvate carboxylase: ppc (KOL96_18875).
Step 7: Oxaloacetate => (S)-Malate. (S)-Malate + NAD+ <=> Oxaloacetate + NADH + H+ (R00342, EC 1.1.1.37). Catalysed by malate dehydrogenase: KOL96_17040.
Step 8: (S)-Malate => L-Malyl-CoA. Reaction R01256.
Step 9: L-Malyl-CoA => Glyoxylate. Reaction R00473.
Step 10: Glyoxylate => Glycine. Reaction R00588.

## Formaldehyde assimilation, xylulose monophosphate pathway (module M00344, partly present)
Step 1: Formaldehyde => Glycerone. Reaction R01440.
Step 2: Glycerone => Glycerone phosphate. Reaction R01011.
Step 3: Glycerone phosphate <=> D-Fructose 1,6-bisphosphate. D-Fructose 1,6-bisphosphate <=> Glycerone phosphate + D-Glyceraldehyde 3-phosphate (R01068, EC 4.1.2.13). Catalysed by fructose-bisphosphate aldolase, class II: fba (KOL96_10540).
Step 4: D-Fructose 1,6-bisphosphate => D-Fructose 6-phosphate. D-Fructose 1,6-bisphosphate + H2O <=> D-Fructose 6-phosphate + Orthophosphate (R00762, EC 3.1.3.11). Catalysed by fructose-1,6-bisphosphatase I: KOL96_17600.

## Further reactions
Acetate <=> Acetyl phosphate. ATP + Acetate <=> ADP + Acetyl phosphate (R00315, EC 2.7.2.1). Catalysed by acetate kinase: KOL96_01035.
Acetyl phosphate <=> Acetyl-CoA. Acetyl-CoA + Orthophosphate <=> CoA + Acetyl phosphate (R00230, EC 2.3.1.8). Catalysed by phosphate acetyltransferase: KOL96_01040.
Acetate <=> Acetyl-CoA. ATP + Acetate + CoA <=> AMP + Diphosphate + Acetyl-CoA (R00235, EC 6.2.1.1). Catalysed by acetyl-CoA synthetase: acsA (KOL96_00950), KOL96_02220, KOL96_03250, acs (KOL96_16775).
(2R)-O-Phospho-3-sulfolactate => (2R)-3-Sulfolactate. (2R)-O-Phospho-3-sulfolactate + H2O <=> (2R)-3-Sulfolactate + Orthophosphate (R05789, EC 3.1.3.71). Catalysed by 2-phosphosulfolactate phosphatase: KOL96_13570.
(2R)-3-Sulfolactate => 3-Sulfopyruvate. (2R)-3-Sulfolactate + NAD+ <=> 3-Sulfopyruvate + NADH + H+ (R07136, EC 1.1.1.37). Catalysed by malate dehydrogenase: KOL96_17040.
D-Fructose 6-phosphate => D-Fructose 1,6-bisphosphate. ATP + D-Fructose 6-phosphate <=> ADP + D-Fructose 1,6-bisphosphate (R00756, EC 2.7.1.11). Catalysed by 6-phosphofructokinase 2: KOL96_00455.
L-Serine => 5,10-Methylenetetrahydromethanopterin. L-Serine + 5,6,7,8-Tetrahydromethanopterin <=> 5,10-Methylenetetrahydromethanopterin + Glycine + H2O (R09099, EC 2.1.2.1). Catalysed by glycine hydroxymethyltransferase: KOL96_11440.
2-Phospho-D-glycerate <=> 3-Phospho-D-glycerate (R01518, EC 5.4.2.11). Catalysed by 2,3-bisphosphoglycerate-dependent phosphoglycerate mutase: gpmA (KOL96_09210); 2,3-bisphosphoglycerate-dependent phosphoglycerate mutase: KOL96_09950.
Formate => CO2. Formate + NAD+ <=> H+ + CO2 + NADH (R00519, EC 1.17.1.9). Catalysed by formate dehydrogenase major subunit: fdhF (KOL96_00935), KOL96_18965; formate dehydrogenase iron-sulfur subunit: KOL96_00940, fdh3B (KOL96_18960); formate dehydrogenase subunit gamma: KOL96_18950.
Pyruvate => Phosphoenolpyruvate. ATP + Pyruvate + H2O <=> AMP + Phosphoenolpyruvate + Orthophosphate (R00199, EC 2.7.9.2). Catalysed by pyruvate, water dikinase: ppsA (KOL96_00930), ppsA (KOL96_14675).
S-(Hydroxymethyl)glutathione => S-Formylglutathione. S-(Hydroxymethyl)glutathione + NAD+ <=> S-Formylglutathione + NADH + H+ (R06983, EC 1.1.1.284). Catalysed by S-(hydroxymethyl)glutathione dehydrogenase / alcohol dehydrogenase: KOL96_10755.
S-Formylglutathione => Formate. S-Formylglutathione + H2O <=> Formate + Glutathione (R00527, EC 3.1.2.12). Catalysed by S-formylglutathione hydrolase: fghA (KOL96_10750).

## Modules complete in this genome
Serine biosynthesis, glycerate-3P => serine (M00020)
